One subsystem of EMBL GEMs Novosphingobium acidiphilum DSM 19966, a genome-scale metabolic model of Novosphingobium acidiphilum DSM 19966: 3 reactions and 1 gene.
The model file names no subsystems; reactions are grouped by the subsystem or pathway that their identifiers have in BiGG, VMH, KEGG or MetaCyc, so a group may be only a fragment of its pathway.

reaction | equation | compartment | EC | gene rule | PMID
Hydrolysis of galactomannan (extracellular) | 149 H2O + Galactomannan (n=600 repeat units mannose, alpha-1,4 man) => 150 Galactomannan(n=4 repeat units mannose, alpha-1,4 man) | extracellular space | - | WP_028640384.1 | -
Hydrolysis of galactomannan (extracellular) | 99 H2O + Galactomannan (n=600 repeat units mannose, alpha-1,4 man) => 100 Galactomannan(n=6 repeat units mannose, alpha-1,4 man) | extracellular space | - | WP_028640384.1 | -
Hydrolysis of galactomannan (extracellular) | 124 H2O + Galactomannan (n=600 repeat units mannose, alpha-1,4 man) => 75 Galactomannan(n=4 repeat units mannose, alpha-1,4 man) + 50 Galactomannan(n=6 repeat units mannose, alpha-1,4 man) | extracellular space | - | WP_028640384.1 | -

Subsystem: Mannan Metabolism